Organism: Candidatus Electronema aureum. Proteins placed by automatic annotation (unreviewed entries).

Sub-pathway: alpha-ribazole from 5,6-dimethylbenzimidazole
Step 1 of 2: nicotinate-nucleotide--dimethylbenzimidazole phosphoribosyltransferase (EC 2.4.2.21). Genes: cobT (CDV28_11032, A0A521G2B6)
  5,6-dimethylbenzimidazole + nicotinate beta-D-ribonucleotide = alpha-ribazole 5'-phosphate + nicotinate + H(+) [RHEA:11196]

Pathway: alpha-ribazole biosynthesis (nucleoside biosynthesis) in Candidatus Electronema aureum.
